Phenylacetate degradation in Microvirga thermotolerans

Class: Aromatic compound metabolism. Proteins placed by automatic annotation (unreviewed entries).

Member: phenylacetate--CoA ligase (EC 6.2.1.30). Genes: paaF (GDR74_04990, A0A5P9JU26)
  2-phenylacetate + ATP + CoA = phenylacetyl-CoA + AMP + diphosphate [RHEA:20956]
